# Phytohormone action > brassinosteroid > biosynthesis

Organism: Malus domestica
Source: MapMan bin assignment (PLAZA 5.0)

Phytohormone action > brassinosteroid > biosynthesis > steroid 22-alpha-hydroxylase (DWF4) (2):
- MD02G1149000
- MD15G1263900

Phytohormone action > brassinosteroid > biosynthesis > steroid 3-dehydrogenase (CPD) (2):
MD07G1220800, MD01G1152100

Phytohormone action > brassinosteroid > biosynthesis > steroid 5-alpha-reductase (DET2) (1):
MD04G1146500

Phytohormone action > brassinosteroid > biosynthesis > 3-epi-6-deoxocathasterone 23-monooxygenase (3):
- MD02G1137700
- MD09G1194400
- MD15G1251500

Phytohormone action > brassinosteroid > biosynthesis > 6-deoxocastasterone 6-oxidase (BR6OX) (2):
MD17G1064800, MD09G1073300

Identifier: 11.3.1
Parent bin: Phytohormone action > brassinosteroid
Child terms with annotated genes: Phytohormone action > brassinosteroid > biosynthesis > steroid 22-alpha-hydroxylase (DWF4) (2); Phytohormone action > brassinosteroid > biosynthesis > steroid 3-dehydrogenase (CPD) (2); Phytohormone action > brassinosteroid > biosynthesis > steroid 5-alpha-reductase (DET2) (1); Phytohormone action > brassinosteroid > biosynthesis > 3-epi-6-deoxocathasterone 23-monooxygenase (3); Phytohormone action > brassinosteroid > biosynthesis > 6-deoxocastasterone 6-oxidase (BR6OX) (2)
